A KEGG organism pathway
Organism: Pseudoxanthomonas japonensis (Prokaryotes > Bacteria > other Gammaproteobacteria > Pseudoxanthomonas)
Projected from a reference pathway through KEGG orthologs, so not all of it need apply to this organism.
Only part of this genome's gene assignments is listed here.

## Reaction sequence 1
1. Pyruvate + Thiamin diphosphate => 2-(alpha-Hydroxyethyl)thiamine diphosphate. Pyruvate + Thiamin diphosphate <=> 2-(alpha-Hydroxyethyl)thiamine diphosphate + CO2 (R00014, EC 1.2.4.1). Catalysed by pyruvate dehydrogenase E1 component: aceE (LAG73_19255).
2. 2-(alpha-Hydroxyethyl)thiamine diphosphate + Enzyme N6-(lipoyl)lysine <=> [Dihydrolipoyllysine-residue acetyltransferase] S-acetyldihydrolipoyllysine + Thiamin diphosphate (R03270, EC 1.2.4.1). Catalysed by pyruvate dehydrogenase E1 component: aceE.
3. [Dihydrolipoyllysine-residue acetyltransferase] S-acetyldihydrolipoyllysine <=> Acetyl-CoA + Enzyme N6-(dihydrolipoyl)lysine. Acetyl-CoA + Enzyme N6-(dihydrolipoyl)lysine <=> CoA + [Dihydrolipoyllysine-residue acetyltransferase] S-acetyldihydrolipoyllysine (R02569, EC 2.3.1.12). Catalysed by pyruvate dehydrogenase E2 component (dihydrolipoyllysine-residue acetyltransferase): LAG73_19625.
* Alternative to steps 1-3: Pyruvate => Acetyl-CoA. Pyruvate + CoA + NAD+ <=> Acetyl-CoA + CO2 + NADH + H+ (R00209, EC 1.2.1.104). Catalysed by pyruvate dehydrogenase E1 component: aceE; dihydrolipoyl dehydrogenase: lpdA (LAG73_06185), lpdA (LAG73_19630); pyruvate dehydrogenase E2 component (dihydrolipoyllysine-residue acetyltransferase): LAG73_19625.
4. Enzyme N6-(dihydrolipoyl)lysine <=> Enzyme N6-(lipoyl)lysine. Enzyme N6-(dihydrolipoyl)lysine + NAD+ <=> Enzyme N6-(lipoyl)lysine + NADH + H+ (R07618, EC 1.8.1.4). Catalysed by dihydrolipoyl dehydrogenase: lpdA.

## Reaction sequence 2
1. Phosphoenolpyruvate + CO2 => Oxaloacetate. Orthophosphate + Oxaloacetate <=> H2O + Phosphoenolpyruvate + CO2 (R00345, EC 4.1.1.31). Catalysed by phosphoenolpyruvate carboxylase: ppc (LAG73_02195).
2. Oxaloacetate <=> (S)-Malate. (S)-Malate + NAD+ <=> Oxaloacetate + NADH + H+ (R00342, EC 1.1.1.37). Catalysed by malate dehydrogenase: LAG73_12445.

## Further reactions
* (S)-Malate <=> Pyruvate + CO2. (S)-Malate + NADP+ <=> Pyruvate + CO2 + NADPH + H+ (R00216, EC 1.1.1.40). Catalysed by malate dehydrogenase (oxaloacetate-decarboxylating)(NADP+): LAG73_19230.
* Pyruvate <=> Phosphoenolpyruvate. ATP + Pyruvate + H2O <=> AMP + Phosphoenolpyruvate + Orthophosphate (R00199, EC 2.7.9.2). Catalysed by pyruvate, water dikinase: ppsA (LAG73_08160).
* Phosphoenolpyruvate => Pyruvate. ATP + Pyruvate <=> ADP + Phosphoenolpyruvate (R00200, EC 2.7.1.40). Catalysed by pyruvate kinase: pyk (LAG73_01950).
* Acetyl phosphate => Acetate. Acetyl phosphate + H2O <=> Acetate + Orthophosphate (R00317, EC 3.6.1.7). Catalysed by acylphosphatase: LAG73_12835.
* Acetate <=> Acetyl adenylate. ATP + Acetate <=> Diphosphate + Acetyl adenylate (R00316, EC 6.2.1.1). Catalysed by acetyl-CoA synthetase: acs (LAG73_17000).
* Acetyl adenylate <=> Acetyl-CoA. Acetyl adenylate + CoA <=> AMP + Acetyl-CoA (R00236, EC 6.2.1.1). Catalysed by acetyl-CoA synthetase: acs.
* Acetyl-CoA => Acetoacetyl-CoA. 2 Acetyl-CoA <=> CoA + Acetoacetyl-CoA (R00238, EC 2.3.1.9). Catalysed by acetyl-CoA C-acetyltransferase: LAG73_09280, LAG73_18535.
* Acetyl-CoA => (S)-Malate. (S)-Malate + CoA <=> Acetyl-CoA + H2O + Glyoxylate (R00472, EC 2.3.3.9). Catalysed by malate synthase: aceB (LAG73_16535).
* Acetate <=> Acetyl-CoA. Succinyl-CoA + Acetate <=> Acetyl-CoA + Succinate (R10343, EC 2.8.3.18). Catalysed by succinyl-CoA:acetate CoA-transferase: LAG73_00825.
* Acetyl-CoA => Malonyl-CoA. ATP + Acetyl-CoA + HCO3- <=> ADP + Orthophosphate + Malonyl-CoA (R00742, EC 6.4.1.2). Catalysed by acetyl-CoA carboxylase, biotin carboxylase subunit: accC (LAG73_00740); acetyl-CoA carboxylase carboxyl transferase subunit alpha: LAG73_03990; acetyl-CoA carboxylase carboxyl transferase subunit beta: accD (LAG73_05090); acetyl-CoA carboxylase biotin carboxyl carrier protein: accB (LAG73_00750).
* Acetyl-CoA => alpha-Isopropylmalate. alpha-Isopropylmalate + CoA <=> Acetyl-CoA + 3-Methyl-2-oxobutanoic acid + H2O (R01213, EC 2.3.3.13). Catalysed by 2-isopropylmalate synthase: LAG73_14785.
* Phosphoenolpyruvate => Pyruvate. Nucleoside triphosphate + Pyruvate <=> NDP + Phosphoenolpyruvate (R02320, EC 2.7.1.40). Catalysed by pyruvate kinase: pyk.
* Oxaloacetate <=> Phosphoenolpyruvate. GTP + Oxaloacetate <=> GDP + Phosphoenolpyruvate + CO2 (R00431, EC 4.1.1.32). Catalysed by phosphoenolpyruvate carboxykinase (GTP): LAG73_02455.
* Oxaloacetate <=> Phosphoenolpyruvate. ITP + Oxaloacetate <=> IDP + Phosphoenolpyruvate + CO2 (R00726, EC 4.1.1.32). Catalysed by phosphoenolpyruvate carboxykinase (GTP): LAG73_02455.
* (S)-Malate <=> Fumarate. (S)-Malate <=> Fumarate + H2O (R01082, EC 4.2.1.2). Catalysed by fumarate hydratase, class I: LAG73_05470; fumarate hydratase, class II: LAG73_06225.
* (S)-Lactate => Pyruvate. (S)-Lactate + 2 Ferricytochrome c <=> Pyruvate + 2 Ferrocytochrome c + 2 H+ (R00196, EC 1.1.2.3). Catalysed by L-lactate dehydrogenase (cytochrome): LAG73_00435.
* Acetaldehyde <=> Acetate. Acetaldehyde + NADP+ + H2O <=> Acetate + NADPH + H+ (R00711, EC 1.2.1.-). Catalysed by aldehyde dehydrogenase: LAG73_07460.
* Ethanol <=> Acetaldehyde. Ethanol + NAD+ <=> Acetaldehyde + NADH + H+ (R00754, EC 1.1.1.1). Catalysed by S-(hydroxymethyl)glutathione dehydrogenase / alcohol dehydrogenase: LAG73_19095; alcohol dehydrogenase, propanol-preferring: adhP (LAG73_07455).
* (R)-S-Lactoylglutathione => (R)-Lactate. (R)-S-Lactoylglutathione + H2O <=> Glutathione + (R)-Lactate (R01736, EC 3.1.2.6). Catalysed by hydroxyacylglutathione hydrolase: gloB (LAG73_10530).
* (R)-S-Lactoylglutathione <=> Methylglyoxal. (R)-S-Lactoylglutathione <=> Glutathione + Methylglyoxal (R02530, EC 4.4.1.5). Catalysed by lactoylglutathione lyase: LAG73_01610.

## Other genes on the map
* LAG73_05045: D-glycerate dehydrogenase [K00090; EC 1.1.1.79, 1.1.1.81, 1.1.1.215]

The pathway described above: Pyruvate metabolism - Pseudoxanthomonas japonensis
KEGG pathway pjp00620
Class: Metabolism > Carbohydrate metabolism

## Modules complete in this genome
* CAM (Crassulacean acid metabolism), dark (M00168)
* Pyruvate oxidation, pyruvate => acetyl-CoA (M00307)
